Protein lipoylation via endogenous pathway in Streptosporangium album

Class: Protein modification. Proteins placed by automatic annotation (unreviewed entries).

Sub-pathway: protein N(6)-(lipoyl)lysine from octanoyl-[acyl-carrier-protein]
Step 1 of 2: lipoyl(octanoyl) transferase (EC 2.3.1.181). Genes: lipB (FHR32_003517, A0A7W7RW43), lipB (FHR32_005629, A0A7W7S036)
  octanoyl-[ACP] + L-lysyl-[protein] = N(6)-octanoyl-L-lysyl-[protein] + holo-[ACP] + H(+) [RHEA:17665]
Step 2 of 2: lipoyl synthase (EC 2.8.1.8). Genes: lipA (FHR32_005628, A0A7W7WBQ8)
  [[Fe-S] cluster scaffold protein carrying a second [4Fe-4S](2+) cluster] + N(6)-octanoyl-L-lysyl-[protein] + 2 oxidized [2Fe-2S]-[ferredoxin] + 2 S-adenosyl-L-methionine + 4 H(+) = [[Fe-S] cluster scaffold protein] + N(6)-[(R)-dihydrolipoyl]-L-lysyl-[protein] + 4 Fe(3+) + 2 hydrogen sulfide + 2 5'-deoxyadenosine + 2 L-methionine + 2 reduced [2Fe-2S]-[ferredoxin] [RHEA:16585]
